Sulfoquinovose metabolism - Wolffia australiana
KEGG pathway wau00566
Organism: Wolffia australiana (Eukaryotes > Plants > Monocots > Alismatales)
Projected from a reference pathway through KEGG orthologs, so not all of it need apply to this organism.
Only part of this genome's gene assignments is listed here.

[Reactions]
* (2R)-3-Sulfolactate <=> 3-Sulfopyruvate. (2R)-3-Sulfolactate + NAD+ <=> 3-Sulfopyruvate + NADH + H+ (R07136, EC 1.1.1.37). Catalysed by malate dehydrogenase: LOC144703315 (144703315), LOC144711674 (144711674).
